Organism: Miscanthus sinensis
Source: MapMan bin assignment (PLAZA 5.0)

TNL-mediated (2):
Misin14G138800, Misin15G157400

RIN4-RPM1 immune signalling (8):
Misin13G162300, Misin07G245600, Misin12G051000, Misin16G021200, Misin11G039600, Misin03G046000, Misin04G055400, Misin01G006700

EDS1-PAD4/SAG101 signalling heterodimers (3):
Misin04G177500, Misin09G062700, Misin10G056600

Co-regulatory protein (2):
Misin07G349800 Misin08G155000

Suppressor protein (5):
Misin11G255500, Misin11G255600, Misin12G268200, Misin12G268300, Misin12G268400

MapMan bin: External stimuli response > pathogen > effector-triggered immunity (ETI) network
Identifier: 26.9.2
Parent bin: External stimuli response > pathogen
Child terms with annotated genes: External stimuli response > pathogen > effector-triggered immunity (ETI) network > TNL-mediated effector-triggered immunity (2); External stimuli response > pathogen > effector-triggered immunity (ETI) network > RIN4-RPM1 immune signalling (8); External stimuli response > pathogen > effector-triggered immunity (ETI) network > EDS1-PAD4/SAG101 signalling heterodimers (3); External stimuli response > pathogen > effector-triggered immunity (ETI) network > co-regulatory protein (RAR1) (2); External stimuli response > pathogen > effector-triggered immunity (ETI) network > immunity suppressor protein (SOBER/TIPSY) (5)
